# signalling > phosphinositides;lipid metabolism > lipid degradation

Organism: Chlamydomonas reinhardtii
Source: MapMan bin assignment (MapMan 3, JGI v5.5)

signalling > phosphinositides;lipid metabolism > lipid degradation > lysophospholipases (1):
- CHLRE_09g388750v5 (uncharacterized protein)

Parent bin: signalling > phosphinositides;lipid metabolism
Child terms with annotated genes: signalling > phosphinositides;lipid metabolism > lipid degradation > lysophospholipases (1)
